poly-hydroxy fatty acids biosynthesis

Organism: Glycine max
Source: SoyCyc table of 20230103 (computationally predicted pathway/genome database)

Identifier: PWY-6710
Synonyms: free fatty acid epoxidation via a P450
Pathway class: Hydroxylated Fatty Acid Biosynthesis
Linked pathways: 9,10-epoxystearate -> cutin biosynthesis
Evidence in the reference record: experimental
References: PMID 19120447

Summary (from the reference record of this pathway):
An Arabidopsis cytochrome P450, CYP77A4, was shown to catalyze expoxidation of free fatty acids, the first one of its kind characterized in plants [PMID 19120447]. The epoxides can be further metabolized by epoxide hydrolases and fatty acid hydroxylases to diols and poly-hydroxy fatty acids. Some of the derived metabolites are cutin monomers, i.e. 18-hydroxy-9,10-epoxystearate (see cutin biosynthesis), some others have antifungal properties possibly involved in plant defense, i.e. 12,13,17-trihydroxyoctadeca-9-enoate.

Reaction steps:
1. α-linolenate + NADPH + dioxygen + H+ => (9Z,12Z)-15,16-epoxyoctadeca-9,12-dienoate + NADP+ + H2O (EC 1.14.13; RXN-12139)
   enzyme: linolenate epoxidase, encoded by Glyma.17G015400, Glyma.20G018800, Glyma.20G018900, Glyma.20G018600, Glyma.20G188000, Glyma.12G013700, Glyma.10G202400, Glyma.07G258800, Glyma.07G220500, Glyma.07G220400, Glyma.07G220300, Glyma.09G215600
2. (9Z,12Z)-15,16-epoxyoctadeca-9,12-dienoate + H2O => (9Z,12Z)-15,16-dihydroxyoctadeca-9,12-dienoate (EC 3.3.2.10; RXN-12140)
   no enzyme is linked to this step in the database
3. α-linolenate + dioxygen + NADPH + H+ => (12Z,15Z)-9,10-epoxyoctadeca-12,15-dienoate + NADP+ + H2O (EC 1.14.13; RXN-12137)
   enzyme: linolenate epoxidase, encoded by Glyma.17G015400, Glyma.20G018800, Glyma.20G018900, Glyma.20G018600, Glyma.20G188000, Glyma.12G013700, Glyma.10G202400, Glyma.07G258800, Glyma.07G220500, Glyma.07G220400, Glyma.07G220300, Glyma.09G215600
4. (12Z,15Z)-9,10-epoxyoctadeca-12,15-dienoate + H2O => (12Z,15Z)-9,10-dihydroxyoctadeca-12,15-dienoate (EC 3.3.2.10; RXN-12141)
   no enzyme is linked to this step in the database
5. α-linolenate + dioxygen + NADPH + H+ => (9Z,15Z)-12,13-epoxy-octadeca-9,15-dienoate + NADP+ + H2O (EC 1.14.13; RXN-12138)
   enzyme: linolenate epoxidase, encoded by Glyma.17G015400, Glyma.20G018800, Glyma.20G018900, Glyma.20G018600, Glyma.20G188000, Glyma.12G013700, Glyma.10G202400, Glyma.07G258800, Glyma.07G220500, Glyma.07G220400, Glyma.07G220300, Glyma.09G215600
6. (9Z,15Z)-12,13-epoxy-octadeca-9,15-dienoate + H2O => (9Z,15Z)-12,13-dihydroxyoctadeca-9,15-dienoate (EC 3.3.2.10; RXN-12142)
   no enzyme is linked to this step in the database
7. a [glycerolipid]-linoleate + 2 ferrocytochrome b5 + dioxygen + 2 H+ => a [glycerolipid]-vernolate + 2 ferricytochrome b5 + H2O (EC 1.14.18; RXN-9703)
   enzyme: linoleate 12-epoxygenase, encoded by Glyma.17G015400, Glyma.20G018800, Glyma.20G018900, Glyma.20G018600, Glyma.20G188000, Glyma.12G013700, Glyma.10G202400, Glyma.07G258800, Glyma.07G220500, Glyma.07G220400, Glyma.07G220300, Glyma.09G215600
8. vernolate + NADPH + dioxygen + H+ => 9,10-12,13-diepoxyoctadecanoate + NADP+ + H2O (EC 1.14.13; RXN-12136)
   enzyme: vernolate expoxidase, encoded by Glyma.17G015400, Glyma.20G018800, Glyma.20G018900, Glyma.20G018600, Glyma.20G188000, Glyma.12G013700, Glyma.10G202400, Glyma.07G258800, Glyma.07G220500, Glyma.07G220400, Glyma.07G220300, Glyma.09G215600
9. vernolate + H2O => (9Z)-12,13-dihydroxyoctadeca-9-enoate (EC 3.3.2.10; RXN-12134)
   no enzyme is linked to this step in the database
10. (9Z)-12,13-dihydroxyoctadeca-9-enoate + dioxygen + NADPH + H+ => (9Z)-12,13,17-trihydroxyoctadeca-9-enoate + NADP+ + H2O (EC 1.14.13; RXN-12135)
   no enzyme is linked to this step in the database
11. oleate + NADPH + dioxygen + H+ => 9,10-epoxystearate + NADP+ + H2O (EC 1.14.13; RXN-12143)
   enzyme: oleate epoxidase, encoded by Glyma.17G015400, Glyma.20G018800, Glyma.20G018900, Glyma.20G018600, Glyma.20G188000, Glyma.12G013700, Glyma.10G202400, Glyma.07G258800, Glyma.07G220500, Glyma.07G220400, Glyma.07G220300, Glyma.09G215600

Genes (12): Glyma.17G015400, Glyma.20G018800, Glyma.20G018900, Glyma.20G018600, Glyma.20G188000, Glyma.12G013700, Glyma.10G202400, Glyma.07G258800, Glyma.07G220500, Glyma.07G220400, Glyma.07G220300, Glyma.09G215600
